Pentose phosphate pathway - Azospirillum oryzae
KEGG pathway aoz00030
Organism: Azospirillum oryzae (Prokaryotes > Bacteria > Alphaproteobacteria > Azospirillum)
The steps and any description are KEGG's general ones. This genome's genes are matched to them by orthology.
Only part of this genome's gene assignments is listed here.
Class: Metabolism > Carbohydrate metabolism

[Pentose phosphate pathway, non-oxidative phase, fructose-6P => ribose-5P (module M00007, complete in this genome)]
(1) D-Fructose 6-phosphate + D-Glyceraldehyde 3-phosphate <=> D-Erythrose 4-phosphate + D-Xylulose 5-phosphate (R01067, EC 2.2.1.1). Catalysed by transketolase: HUE56_03170, HUE56_03195, HUE56_03200, tkt (HUE56_19370), HUE56_28275, HUE56_28280.
(2) D-Erythrose 4-phosphate + D-Fructose 6-phosphate <=> Sedoheptulose 7-phosphate + D-Glyceraldehyde 3-phosphate. Sedoheptulose 7-phosphate + D-Glyceraldehyde 3-phosphate <=> D-Erythrose 4-phosphate + D-Fructose 6-phosphate (R08575, EC 2.2.1.2). Catalysed by transaldolase: fsa (HUE56_12110).
(3) Sedoheptulose 7-phosphate + D-Glyceraldehyde 3-phosphate <=> D-Ribose 5-phosphate + D-Xylulose 5-phosphate (R01641, EC 2.2.1.1). Catalysed by transketolase: HUE56_03170, HUE56_03195, HUE56_03200, tkt, HUE56_28275, HUE56_28280.
(4) D-Xylulose 5-phosphate <=> D-Ribulose 5-phosphate. D-Ribulose 5-phosphate <=> D-Xylulose 5-phosphate (R01529, EC 5.1.3.1). Catalysed by ribulose-phosphate 3-epimerase: HUE56_16920.
(5) D-Ribulose 5-phosphate <=> D-Ribose 5-phosphate. D-Ribose 5-phosphate <=> D-Ribulose 5-phosphate (R01056, EC 5.3.1.6). Catalysed by ribose 5-phosphate isomerase B: rpiB (HUE56_19170).

[Entner-Doudoroff pathway, glucose-6P => glyceraldehyde-3P + pyruvate (module M00008, complete in this genome)]
(1) beta-D-Glucose 6-phosphate => D-Glucono-1,5-lactone 6-phosphate. beta-D-Glucose 6-phosphate + NADP+ <=> D-Glucono-1,5-lactone 6-phosphate + NADPH + H+ (R02736, EC 1.1.1.363, 1.1.1.49). Catalysed by glucose-6-phosphate 1-dehydrogenase: zwf (HUE56_02555).
(2) D-Glucono-1,5-lactone 6-phosphate => 6-Phospho-D-gluconate. D-Glucono-1,5-lactone 6-phosphate + H2O <=> 6-Phospho-D-gluconate (R02035, EC 3.1.1.31). Catalysed by 6-phosphogluconolactonase: pgl (HUE56_25200).
(3) 6-Phospho-D-gluconate => 2-Dehydro-3-deoxy-6-phospho-D-gluconate. 6-Phospho-D-gluconate <=> 2-Dehydro-3-deoxy-6-phospho-D-gluconate + H2O (R02036, EC 4.2.1.12). Catalysed by phosphogluconate dehydratase: HUE56_02550.
(4) 2-Dehydro-3-deoxy-6-phospho-D-gluconate <=> D-Glyceraldehyde 3-phosphate + Pyruvate (R05605, EC 4.1.2.14). Catalysed by 2-dehydro-3-deoxyphosphogluconate aldolase / (4S)-4-hydroxy-2-oxoglutarate aldolase: HUE56_22445.

[Pentose phosphate pathway (Pentose phosphate cycle) (module M00004, partly present)]
(1) beta-D-Glucose 6-phosphate => D-Glucono-1,5-lactone 6-phosphate. Reaction R02736 (zwf), as in step 1 of module M00008. Alternatively: beta-D-Glucose 6-phosphate + NAD+ <=> D-Glucono-1,5-lactone 6-phosphate + NADH + H+ (R10907, EC 1.1.1.363). Catalysed by glucose-6-phosphate 1-dehydrogenase: zwf.
(2) D-Glucono-1,5-lactone 6-phosphate => 6-Phospho-D-gluconate. Reaction R02035 (pgl), as in step 2 of module M00008.
(3) 6-Phospho-D-gluconate => D-Ribulose 5-phosphate. Reaction R01528 or R10221.
(4) D-Ribulose 5-phosphate <=> D-Xylulose 5-phosphate. Reaction R01529 (HUE56_16920), as in step 4 of module M00007.
(5) From the product of step 3: D-Ribulose 5-phosphate <=> D-Ribose 5-phosphate. Reaction R01056 (rpiB), as in step 5 of module M00007.
(6) D-Ribose 5-phosphate + D-Xylulose 5-phosphate <=> Sedoheptulose 7-phosphate + D-Glyceraldehyde 3-phosphate. Reaction R01641 (HUE56_03170, HUE56_03195, HUE56_03200, tkt, HUE56_28275, HUE56_28280), as in step 3 of module M00007.
(7) Sedoheptulose 7-phosphate + D-Glyceraldehyde 3-phosphate <=> D-Erythrose 4-phosphate + D-Fructose 6-phosphate. Reaction R08575 (fsa), as in step 2 of module M00007.
(8) D-Erythrose 4-phosphate + D-Xylulose 5-phosphate <=> D-Fructose 6-phosphate + D-Glyceraldehyde 3-phosphate. Reaction R01067 (HUE56_03170, HUE56_03195, HUE56_03200, tkt, HUE56_28275, HUE56_28280), as in step 1 of module M00007.
(9) D-Fructose 6-phosphate <=> alpha-D-Glucose 6-phosphate. alpha-D-Glucose 6-phosphate <=> D-Fructose 6-phosphate (R13199, EC 5.3.1.9). Catalysed by glucose-6-phosphate isomerase: pgi (HUE56_20245).
(10) alpha-D-Glucose 6-phosphate <=> beta-D-Glucose 6-phosphate (R02739, EC 5.3.1.9). Catalysed by glucose-6-phosphate isomerase: pgi.

[Further reactions]
- D-Fructose 6-phosphate => D-Fructose 1,6-bisphosphate. ATP + D-Fructose 6-phosphate <=> ADP + D-Fructose 1,6-bisphosphate (R00756, EC 2.7.1.11). Catalysed by ATP-dependent phosphofructokinase / diphosphate-dependent phosphofructokinase: HUE56_15810.
- D-Fructose 1,6-bisphosphate <=> D-Glyceraldehyde 3-phosphate. D-Fructose 1,6-bisphosphate <=> Glycerone phosphate + D-Glyceraldehyde 3-phosphate (R01068, EC 4.1.2.13). Catalysed by fructose-bisphosphate aldolase, class I: HUE56_19400.
- D-Ribose 5-phosphate <=> 5-Phospho-alpha-D-ribose 1-diphosphate. ATP + D-Ribose 5-phosphate <=> AMP + 5-Phospho-alpha-D-ribose 1-diphosphate (R01049, EC 2.7.6.1). Catalysed by ribose-phosphate pyrophosphokinase: HUE56_13490, prs (HUE56_24090), HUE56_25570.
- D-Glyceraldehyde => D-Glycerate. D-Glyceraldehyde + H2O + Oxidized ferredoxin <=> D-Glycerate + H+ + Reduced ferredoxin (R08571, EC 1.2.7.5). Catalysed by aldehyde:ferredoxin oxidoreductase: HUE56_08740.
- 2-Dehydro-3-deoxy-D-gluconate => 2-Dehydro-3-deoxy-6-phospho-D-gluconate. ATP + 2-Dehydro-3-deoxy-D-gluconate <=> ADP + 2-Dehydro-3-deoxy-6-phospho-D-gluconate (R01541, EC 2.7.1.45). Catalysed by 2-dehydro-3-deoxygluconokinase: HUE56_03940.
- D-Fructose 6-phosphate <=> D-Fructose 1,6-bisphosphate. Diphosphate + D-Fructose 6-phosphate <=> Orthophosphate + D-Fructose 1,6-bisphosphate (R00764, EC 2.7.1.90). Catalysed by ATP-dependent phosphofructokinase / diphosphate-dependent phosphofructokinase: HUE56_15810.
- D-Fructose 1,6-bisphosphate => D-Fructose 6-phosphate. D-Fructose 1,6-bisphosphate + H2O <=> D-Fructose 6-phosphate + Orthophosphate (R00762, EC 3.1.3.11). Catalysed by fructose-1,6-bisphosphatase II / sedoheptulose-1,7-bisphosphatase: glpX (HUE56_18750).
- alpha-D-Glucose 6-phosphate <=> beta-D-Fructose 6-phosphate (R02740, EC 5.3.1.9). Catalysed by glucose-6-phosphate isomerase: pgi.
- D-Gluconic acid => 6-Phospho-D-gluconate. ATP + D-Gluconic acid <=> ADP + 6-Phospho-D-gluconate (R01737, EC 2.7.1.12). Catalysed by gluconokinase: HUE56_05700.
- D-Glycerate => 2-Phospho-D-glycerate. D-Glycerate + ATP <=> 2-Phospho-D-glycerate + ADP (R08572, EC 2.7.1.165). Catalysed by glycerate 2-kinase: HUE56_07055.
- D-Glucono-1,5-lactone => D-Gluconic acid. D-Glucono-1,5-lactone + H2O <=> D-Gluconic acid (R01519, EC 3.1.1.17). Catalysed by gluconolactonase: HUE56_26190.
- 2-Deoxy-D-ribose 5-phosphate <=> D-Glyceraldehyde 3-phosphate. 2-Deoxy-D-ribose 5-phosphate <=> D-Glyceraldehyde 3-phosphate + Acetaldehyde (R01066, EC 4.1.2.4). Catalysed by deoxyribose-phosphate aldolase: deoC (HUE56_27670).
- D-Glucose => D-Glucono-1,5-lactone. D-Glucose + Ubiquinone <=> D-Glucono-1,5-lactone + Ubiquinol (R06620, EC 1.1.5.2). Catalysed by quinoprotein glucose dehydrogenase: HUE56_23955.

[Modules complete in this genome]
- Glucuronate degradation, glucuronate => pyruvate + glyceraldehyde-3P (M00061)
- PRPP biosynthesis, ribose-5P => PRPP (M00005)
- Pentose phosphate pathway, non-oxidative phase, fructose-6P => ribose-5P (M00007)
- Entner-Doudoroff pathway, glucose-6P => glyceraldehyde-3P + pyruvate (M00008)
